Hexose metabolism in Chlorocebus sabaeus

Class: Carbohydrate metabolism. Proteins placed by automatic annotation (unreviewed entries).

Member: aldose 1-epimerase (EC 5.1.3.3). Genes: ENSCSAG00000012274.1 (A0A0D9RIM2)
  alpha-D-glucose = beta-D-glucose [RHEA:10264]
  alpha-D-galactose = beta-D-galactose [RHEA:28675]
Member: hexokinase (EC 2.7.1.1); glucokinase (EC 2.7.1.2). Genes: ENSCSAG00000007877.1 (A0A0D9R642), ENSCSAG00000007913.1 (A0A0D9R6D3)
  D-glucose + ATP = D-glucose 6-phosphate + ADP + H(+) [RHEA:17825]
  a D-hexose + ATP = a D-hexose 6-phosphate + ADP + H(+) [RHEA:22740]
Member: hexokinase (EC 2.7.1.1); glucokinase (EC 2.7.1.2). Genes: ENSCSAG00000009148.1 (A0A0D9R9S4), ENSCSAG00000015807.1 (A0A0D9RTE8)
  D-glucose + ATP = D-glucose 6-phosphate + ADP + H(+) [RHEA:17825]
  a D-hexose + ATP = a D-hexose 6-phosphate + ADP + H(+) [RHEA:22740]
  D-fructose + ATP = D-fructose 6-phosphate + ADP + H(+) [RHEA:16125]
Member: hexokinase (EC 2.7.1.1); glucokinase (EC 2.7.1.2). Genes: ENSCSAG00000015587.1 (A0A0D9RST3)
  D-glucose + ATP = D-glucose 6-phosphate + ADP + H(+) [RHEA:17825]
  a D-hexose + ATP = a D-hexose 6-phosphate + ADP + H(+) [RHEA:22740]
  D-fructose + ATP = D-fructose 6-phosphate + ADP + H(+) [RHEA:16125]
  D-mannose + ATP = D-mannose 6-phosphate + ADP + H(+) [RHEA:11028]
